FMN biosynthesis in Alterirhizorhabdus solaris

Class: Cofactor biosynthesis. Proteins placed by automatic annotation (unreviewed entries).

Sub-pathway: FMN from riboflavin (ATP route)
Step 1 of 1: riboflavin kinase (EC 2.7.1.26); FAD synthase (EC 2.7.7.2). Genes: FOY91_09995 (A0A558R4S2)
  riboflavin + ATP = FMN + ADP + H(+) [RHEA:14357]
  FMN + ATP + H(+) = FAD + diphosphate [RHEA:17237]
